Organism: Edaphosphingomonas laterariae. Proteins placed by automatic annotation (unreviewed entries).

Sub-pathway: FAD from FMN
Step 1 of 1: FAD synthase (EC 2.7.7.2); riboflavin kinase (EC 2.7.1.26). Genes: SAMN06295912_10810 (A0A239F1D5)
  FMN + ATP + H(+) = FAD + diphosphate [RHEA:17237]
  riboflavin + ATP = FMN + ADP + H(+) [RHEA:14357]

Pathway: FAD biosynthesis (cofactor biosynthesis) in Edaphosphingomonas laterariae.
